Plantibacter_sp__Leaf1_SEED_model (roschlec/phdproject): Polycyclic aromatic hydrocarbon degradation
Organism: Plantibacter sp. Leaf1
3 reactions and 5 genes.
The model file names no subsystems; reactions are grouped by the subsystem or pathway that their identifiers have in BiGG, VMH, KEGG or MetaCyc, so a group may be only a fragment of its pathway.

- H2O + NAD + 1-Hydroxy-2-naphthaldehyde <-> NADH + 2 H+ + 1-Hydroxy-2-naphthoate in the cytosol_0. rxn03921 (EC 1.2.1.-), encoded by fig|1735669.4.peg.324.
- NADH + O2 + 2 H+ + 1-Hydroxy-2-naphthoate -> H2O + NAD + CO2 + 1,2-Naphthalenediol in the cytosol_0. 1 hydroxy 2 naphthoate NADH oxygen oxidoreductase 2 hydroxylating decarboxylating (EC 1.14.13.1, 1.14.13.135), encoded by fig|1735669.4.peg.2805 or fig|1735669.4.peg.1802 or fig|1735669.4.peg.504 or fig|1735669.4.peg.791.
- H2O + NAD + o-Formylbenzoic acid <-> NADH + 2 H+ + Phthalate in the cytosol_0. 2 formylbenzoate NAD plus oxidoreductase (EC 1.2.1.78), encoded by fig|1735669.4.peg.324.

Genes: fig|1735669.4.peg.2805, fig|1735669.4.peg.1802, fig|1735669.4.peg.504, fig|1735669.4.peg.791, fig|1735669.4.peg.324